# Etv2
Organism: Rattus norvegicus (translated from human by orthology)
Identifier: D3ZEY9

Regulation collected from pathway and interaction resources:
- Gata2 (Endothelial transcription factor GATA-2) activates Etv2 [SIGNOR; PMID 24583263]
- A6HDD5 induces transcription of Etv2 [ExTRI, NTNU.Curated; PMID 19129488, 24984259]
- Creb1 (Cyclic AMP-responsive element-binding protein 1) induces transcription of Etv2 [ExTRI, NTNU.Curated, Pavlidis2021; PMID 22267325, 23185546]
- Sox9 (Transcription factor SOX-9) induces transcription of Etv2 [ExTRI, NTNU.Curated; PMID 22613723]
- Sp1 (Transcription factor Sp1) induces transcription of Etv2 [ExTRI, GEREDB, NTNU.Curated; PMID 15780752]
- Tal1 represses transcription of Etv2 [ExTRI, NTNU.Curated; PMID 24984259]